16p11.2 distal deletion syndrome
Organism: Equus caballus. WikiPathways WP4950.
This pathway was inferred from Homo sapiens pathway WP4950.gpml (WP4950_r139952) with a 89.0% conversion rate.
Classified as: chromosome 16p11.2 deletion syndrome; genetic disease; disease pathway

16p11.2 distal deletion syndrome is a rare genetic disorder (copy number variation) caused by a deletion on chromosome 16 in the range 28.74-28.95-Mb. The breakpoints in this pathway are chr16:28,823,196-29,046,783	(GHCh37) from Kendall et al. 2017 https://doi.org/10.1016/j.biopsych.2016.08.014.

Interactions (the order is not curated; it follows the arrows of the diagram):
1. SLN -| ATP2A1 (PMID 12032137, 12692302)
2. PLN -| ATP2A1 (PMID 12692302)
3. NFATC2IP binds NFATC2
4. NFATC2IP binds TRAF1
5. NFATC2IP binds TRAF2
6. NFATC2IP binds PRMT1
7. PRMT1 stimulates IL4
8. SPNS1 binds sphingolipids
9. sphingolipids is linked to transporter
10. CD19 binds CD81:IFITM1:CR2 (LOC100057298):CD19/CD21 complex:CD19 complex (PMID 23210908)
11. CD19 binds CD82 (PMID 9804823)
12. CD19 binds VAV2 (PMID 11080163)
13. CD81:IFITM1:CR2 (LOC100057298):CD19/CD21 complex:CD19 complex stimulates [B cell receptor signaling]
14. VAV2 binds GRB2 (PMID 11606575)
15. ATXN2L is linked to unknown function
16. ATXN2L binds MPL (PMID 11784712)
17. TUFM is linked to function suspected in mitochondria involved in disease syndromes, such as s ensorineural deafness, diabetes, and retinopathy (PMID 9545647)
18. SH2B1 binds GRB2 (PMID 9742218)
19. SH2B1 binds INSR (PMID 9742218)
20. SH2B1 binds JAK2 (PMID 9343427)
21. GRB2 stimulates [Insulin signaling]
22. INSR stimulates [Insulin signaling]
23. JAK2 stimulates [Growth hormone signaling]
24. RABEP2 binds RAB4A (PMID 29425100)
25. RABEP2 binds RABGEF1:RABEP2 complex
26. RABEP2 binds SDCCAG8 (PMID 27224062)
27. RAB4A binds KDR (PMID 29425100)
28. KDR binds [VEGF signaling] (PMID 29425100)
29. RABGEF1:RABEP2 complex binds RAB5A
30. SDCCAG8 stimulates [Hedgehog signaling] (PMID 27224062)
31. SDCCAG8 stimulates [Primary cilium development] (PMID 27224062)
32. ATP => ADP [endoplasmic reticulum] (catalysed by ATP2A1; Rhea 18105)
33. Ca²⁺ -> Ca²⁺ [endoplasmic reticulum] (catalysed by ATP2A1; Rhea 18105)
34. C3 binds CR2 (LOC100057298) (PMID 23210908)
35. translocation -> translocation

Also drawn, without a connecting line: MIR4517; LAT; hsa-mir-4721; ATP2A1-AS1

Genes and proteins (31): LAT, TRAF1, VAV2, CD81, CD82, KDR, NFATC2IP, SH2B1, CD19, IFITM1, RAB5A, PRMT1, PLN, GRB2, MPL, ATP2A1, JAK2, RABEP2, NFATC2, LOC100057298, ATXN2L, C3, SDCCAG8, RAB4A, RABGEF1, TUFM, SPNS1, SLN, IL4, INSR, TRAF2

Metabolites: sphingolipids, ATP, ADP, Ca²⁺

Linked pathways: B cell receptor signaling; Hedgehog signaling; Growth hormone signaling; Primary cilium development; VEGF signaling; Insulin signaling
Diagram labels: RNA gene; Cytosol; endoplasmatic or sarcoplasmatic reticulum
Notes on components:
- CD81: also known as TAPA-1 or Tspan-28
- IFITM1: also known as CD225
- CR2 (LOC100057298): also known as CD21
References:
- Kotani K et al. (1998) SH2-Balpha is an insulin-receptor adapter protein and substrate that interacts with the activation loop of the insulin-receptor kinase. Biochem J. PMID 9742218
- Kofler N et al. (2018) The Rab-effector protein RABEP2 regulates endosomal trafficking to mediate vascular endothelial growth factor receptor-2 (VEGFR2)-dependent signaling. J Biol Chem. PMID 29425100
- Meunier C et al. (2002) Cloning and characterization of a family of proteins associated with Mpl. J Biol Chem. PMID 11784712
- Horváth G et al. (1998) CD19 is linked to the integrin-associated tetraspans CD9, CD81, and CD82. J Biol Chem. PMID 9804823
- Bourguignon LY et al. (2001) Hyaluronan promotes CD44v3-Vav2 interaction with Grb2-p185(HER2) and induces Rac1 and Ras signaling during ovarian tumor cell migration and growth. J Biol Chem. PMID 11606575
- Rui L et al. (1997) Identification of SH2-Bbeta as a substrate of the tyrosine kinase JAK2 involved in growth hormone signaling. Mol Cell Biol. PMID 9343427
- Asahi M et al. (2003) Sarcolipin regulates sarco(endo)plasmic reticulum Ca2+-ATPase (SERCA) by binding to transmembrane helices alone or in association with phospholamban. Proc Natl Acad Sci U S A. PMID 12692302
- Airik R et al. (2016) SDCCAG8 Interacts with RAB Effector Proteins RABEP2 and ERC1 and Is Required for Hedgehog Signaling. PLoS One. PMID 27224062
- Wang K et al. (2012) CD19: a biomarker for B cell development, lymphoma diagnosis and therapy. Exp Hematol Oncol. PMID 23210908
- Doody GM et al. (2000) Vav-2 controls NFAT-dependent transcription in B- but not T-lymphocytes. EMBO J. PMID 11080163
- Asahi M et al. (2002) Sarcolipin inhibits polymerization of phospholamban to induce superinhibition of sarco(endo)plasmic reticulum Ca2+-ATPases (SERCAs). J Biol Chem. PMID 12032137
- Shah ZH et al. (1998) Chromosomal locations of three human nuclear genes (RPSM12, TUFM, and AFG3L1) specifying putative components of the mitochondrial gene expression apparatus. Genomics. PMID 9545647